CTP biosynthesis via de novo pathway in Halovivax asiaticus JCM 14624

Class: Pyrimidine metabolism. Proteins placed by automatic annotation (unreviewed entries).

Sub-pathway: UDP from UMP (UMPK route)
Step 1 of 1: UMP kinase (EC 2.7.4.22). Genes: pyrH (C479_10530, M0BEI1)
  UMP + ATP = UDP + ADP [RHEA:24400]

Sub-pathway: CTP from UDP
Step 2 of 2: CTP synthase (glutamine hydrolyzing) (EC 6.3.4.2). Genes: pyrG (C479_05258, M0BR73)
  UTP + L-glutamine + ATP + H2O = CTP + L-glutamate + ADP + phosphate + 2 H(+) [RHEA:26426]
  UTP + NH4(+) + ATP = CTP + ADP + phosphate + 2 H(+) [RHEA:16597]
  L-glutamine + H2O = L-glutamate + NH4(+) [RHEA:15889]
